Sensing of DNA Double Strand Breaks

Organism: Canis familiaris
Source: Reactome R-CFA-5693548

Inferred computationally, by protein orthology, from the curated human pathway; names of forms and residue numbers follow that pathway's proteins.

Evidence (PubMed): 12556884, 12427531, 15790808, 12034743, 20965415, 17923702, 16141325

Part of: DNA Double Strand Break Response

Steps in order:

Step 1: NBN binds KPNA2
Inputs: NBN + LOC119866208
Outputs: NBN:KPNA2
Compartment: cytosol
Where:
  NBN:KPNA2 = complex of NBN, LOC119866208
Evidence (PubMed): 16188882
Followed by: step 2

Step 2: KPNA2 translocates NBN to the nucleus
Inputs: NBN:KPNA2 [cytosol]
Outputs: LOC119866208 [nucleoplasm] + NBN [nucleoplasm]
Evidence (PubMed): 16188882
Followed by: step 4

Step 3: Formation of RAD50:MRE11 complex
Inputs: MRE11 + RAD50
Outputs: RAD50:MRE11A
Compartment: nucleoplasm
Where:
  RAD50:MRE11A = complex of MRE11, RAD50
Evidence (PubMed): 8756642, 9651580
Followed by: step 4

Step 4: Association of RAD50:MRE11A complex with NBN (NBS1) via MRE11A interaction
Inputs: RAD50:MRE11A + NBN
Outputs: MRN
Compartment: nucleoplasm
Where:
  MRN = complex of MRE11, RAD50, NBN
Evidence (PubMed): 9705271
Followed by: step 5

Step 5: MRN complex binds DNA double strand breaks
Inputs: DNA double-strand break ends + MRN
Outputs: DNA DSBs:MRN
Compartment: nucleoplasm
Where:
  DNA DSBs:MRN = complex of DNA double-strand break ends, MRN
Evidence (PubMed): 15369670, 15790808, 15458641
Followed by: step 6
Leads on, in another pathway, to: MRN complex binds RBBP8 (in HDR through MMEJ (alt-NHEJ)); HDR through MMEJ (alt-NHEJ)

Step 6: MRN complex bound to DNA ends recruits ATM
Inputs: ATM dimer:KAT5 + DNA DSBs:MRN
Outputs: DNA DSBs:MRN:ATM dimer:KAT5
Compartment: nucleoplasm
Where:
  ATM dimer:KAT5 = complex of KAT5, dimeric ATM kinase
  dimeric ATM kinase = complex of 2 ATM
  DNA DSBs:MRN:ATM dimer:KAT5 = complex of KAT5, DNA DSBs:MRN, dimeric ATM kinase
Evidence (PubMed): 15790808, 17694070, 16141325
Followed by: step 7

Step 7: KAT5 acetylates ATM at DNA DSBs
Inputs: DNA DSBs:MRN:ATM dimer:KAT5 + 2 Ac-CoA
Outputs: DNA DSBs:MRN:Ac-K3016-ATM dimer:KAT5 + 2 CoA
Compartment: nucleoplasm
Enzyme or catalyst: DNA DSBs:MRN:ATM dimer:KAT5, acetyltransferase activity (active unit: KAT5) (EC 2.3.1)
Where:
  Ac-CoA = acetyl-CoA(4-)
  DNA DSBs:MRN:Ac-K3016-ATM dimer:KAT5 = complex of KAT5, DNA DSBs:MRN, Ac-K3016-ATM dimer
  Ac-K3016-ATM dimer = complex of 2 Ac-K3016-ATM
  Ac-K3016-ATM: with N6-acetyl-L-lysine at 3016
  CoA = coenzyme A(4-)
Evidence (PubMed): 19783983, 18438399, 17923702, 16141325
Followed by: step 8

Step 8: MRN activates ATM
Inputs: DNA DSBs:MRN:Ac-K3016-ATM dimer:KAT5 + 2 ATP
Outputs: 2 ADP + phospho-ATM + DNA DSBs:MRN:p-S1981,Ac-K3016-ATM:KAT5
Compartment: nucleoplasm
Enzyme or catalyst: DNA DSBs:MRN:Ac-K3016-ATM dimer:KAT5, protein serine/threonine kinase activity (active unit: Ac-K3016-ATM dimer) (EC 2.7.11.-)
Where:
  phospho-ATM: with O-phospho-L-serine at 1981, N6-acetyl-L-lysine at 3016
  DNA DSBs:MRN:p-S1981,Ac-K3016-ATM:KAT5 = complex of KAT5, DNA DSBs:MRN, phospho-ATM
Evidence (PubMed): 15064416, 12556884, 25240135, 15790808, 15510216, 17923702, 11454856, 16858402, 14532133
Leads on, in another pathway, to: ATM phosphorylates ZNF420 (in TP53 Regulates Transcription of Genes Involved in Cytochrome C Release); ATM phosphorylates TTC5 (in Regulation of TP53 Activity through Methylation); Recruitment and ATM-mediated phosphorylation of repair and signaling proteins at DNA double strand breaks; Activated ATM phosphorylates ABL1 (in Recruitment and ATM-mediated phosphorylation of repair and signaling proteins at DNA double strand breaks); ATM phosphorylates TP53 at S15 (in DNA Damage/Telomere Stress Induced Senescence); Phosphorylation of COP1 at Ser-387 by ATM (in Autodegradation of the E3 ubiquitin ligase COP1); ATM phosphorylates PIDD1 (in TP53 Regulates Transcription of Caspase Activators and Caspases); ATM phosphorylates MDM2 (in Regulation of TP53 Degradation); ATM phosphorylates DYRK2 (in Regulation of TP53 Activity through Phosphorylation); ATM phosphorylates NBN (in Recruitment and ATM-mediated phosphorylation of repair and signaling proteins at DNA double strand breaks)

Members (6): ATM, KAT5, LOC119866208, MRE11, NBN, RAD50